Ribosome - Peribacillus frigoritolerans
KEGG pathway pfri03010
Organism: Peribacillus frigoritolerans (Prokaryotes > Bacteria > Bacilli > Peribacillus)
Projected from a reference pathway through KEGG orthologs, so not all of it need apply to this organism.
Class: Genetic Information Processing > Translation

[Genes]
* L8956_00040: 16S ribosomal RNA [K01977]
* L8956_00140: 16S ribosomal RNA [K01977]
* L8956_00465: 16S ribosomal RNA [K01977]
* L8956_00525: 16S ribosomal RNA [K01977]
* L8956_00925: 16S ribosomal RNA [K01977]
* L8956_01330: 16S ribosomal RNA [K01977]
* L8956_01345: 16S ribosomal RNA [K01977]
* L8956_01570: 16S ribosomal RNA [K01977]
* L8956_02170: 16S ribosomal RNA [K01977]
* L8956_02185: 16S ribosomal RNA [K01977]
* L8956_02230: 16S ribosomal RNA [K01977]
* L8956_03985: 16S ribosomal RNA [K01977]
* L8956_10150: 16S ribosomal RNA [K01977]
* L8956_23795: 16S ribosomal RNA [K01977]
* L8956_00055: 23S ribosomal RNA [K01980]
* L8956_00155: 23S ribosomal RNA [K01980]
* L8956_00470: 23S ribosomal RNA [K01980]
* L8956_00530: 23S ribosomal RNA [K01980]
* L8956_00930: 23S ribosomal RNA [K01980]
* L8956_01335: 23S ribosomal RNA [K01980]
* L8956_01350: 23S ribosomal RNA [K01980]
* L8956_01575: 23S ribosomal RNA [K01980]
* L8956_02175: 23S ribosomal RNA [K01980]
* L8956_02190: 23S ribosomal RNA [K01980]
* L8956_02235: 23S ribosomal RNA [K01980]
* L8956_03990: 23S ribosomal RNA [K01980]
* L8956_10155: 23S ribosomal RNA [K01980]
* L8956_23790: 23S ribosomal RNA [K01980]
* rrf (L8956_00060): 5S ribosomal RNA [K01985]
* rrf (L8956_00160): 5S ribosomal RNA [K01985]
* rrf (L8956_00475): 5S ribosomal RNA [K01985]
* rrf (L8956_00535): 5S ribosomal RNA [K01985]
* rrf (L8956_00935): 5S ribosomal RNA [K01985]
* rrf (L8956_01340): 5S ribosomal RNA [K01985]
* rrf (L8956_01355): 5S ribosomal RNA [K01985]
* rrf (L8956_01580): 5S ribosomal RNA [K01985]
* rrf (L8956_02180): 5S ribosomal RNA [K01985]
* rrf (L8956_02195): 5S ribosomal RNA [K01985]
* rrf (L8956_02240): 5S ribosomal RNA [K01985]
* rrf (L8956_03995): 5S ribosomal RNA [K01985]
* rrf (L8956_10160): 5S ribosomal RNA [K01985]
* rrf (L8956_23785): 5S ribosomal RNA [K01985]
* rpsA (L8956_16200): 30S ribosomal protein S1 [K02945]
* rpsB (L8956_08405): 30S ribosomal protein S2 [K02967]
* rpsC (L8956_00730): 30S ribosomal protein S3 [K02982]
* rpsD (L8956_19050): 30S ribosomal protein S4 [K02986]
* rpsE (L8956_00785): 30S ribosomal protein S5 [K02988]
* rpsF (L8956_26465): 30S ribosomal protein S6 [K02990]
* rpsG (L8956_00680): 30S ribosomal protein S7 [K02992]
* rpsH (L8956_00770): 30S ribosomal protein S8 [K02994]
* rpsI (L8956_00870): 30S ribosomal protein S9 [K02996]
* rpsJ (L8956_00695): 30S ribosomal protein S10 [K02946]
* rpsK (L8956_00830): 30S ribosomal protein S11 [K02948]
* rpsL (L8956_00675): 30S ribosomal protein S12 [K02950]
* rpsM (L8956_00825): 30S ribosomal protein S13 [K02952]
* L8956_00765: type Z 30S ribosomal protein S14 [K02954]
* rpsN (L8956_24010): 30S ribosomal protein S14 [K02954]
* rpsO (L8956_08500): 30S ribosomal protein S15 [K02956]
* rpsP (L8956_08270): 30S ribosomal protein S16 [K02959]
* rpsQ (L8956_00745): 30S ribosomal protein S17 [K02961]
* rpsR (L8956_26455): 30S ribosomal protein S18 [K02963]
* rpsS (L8956_00720): 30S ribosomal protein S19 [K02965]
* rpsT (L8956_17435): 30S ribosomal protein S20 [K02968]
* rpsU (L8956_17360): 30S ribosomal protein S21 [K02970]
* rplA (L8956_00640): 50S ribosomal protein L1 [K02863]
* rplB (L8956_00715): 50S ribosomal protein L2 [K02886]
* rplC (L8956_00700): 50S ribosomal protein L3 [K02906]
* rplD (L8956_00705): 50S ribosomal protein L4 [K02926]
* rplE (L8956_00760): 50S ribosomal protein L5 [K02931]
* rplF (L8956_00775): 50S ribosomal protein L6 [K02933]
* L8956_00670: 50S ribosomal protein L7ae-like protein [K07590]
* rplI (L8956_26440): 50S ribosomal protein L9 [K02939]
* rplJ (L8956_00645): 50S ribosomal protein L10 [K02864]
* rplK (L8956_00635): 50S ribosomal protein L11 [K02867]
* rplL (L8956_00650): 50S ribosomal protein L7/L12 [K02935]
* rplM (L8956_00865): 50S ribosomal protein L13 [K02871]
* rplN (L8956_00750): 50S ribosomal protein L14 [K02874]
* rplO (L8956_00795): 50S ribosomal protein L15 [K02876]
* rplP (L8956_00735): 50S ribosomal protein L16 [K02878]
* rplQ (L8956_00840): 50S ribosomal protein L17 [K02879]
* rplR (L8956_00780): 50S ribosomal protein L18 [K02881]
* rplS (L8956_08295): 50S ribosomal protein L19 [K02884]
* rplT (L8956_18675): 50S ribosomal protein L20 [K02887]
* rplU (L8956_18170): 50S ribosomal protein L21 [K02888]
* rplV (L8956_00725): 50S ribosomal protein L22 [K02890]
* rplW (L8956_00710): 50S ribosomal protein L23 [K02892]
* rplX (L8956_00755): 50S ribosomal protein L24 [K02895]
* L8956_00315: 50S ribosomal protein L25/general stress protein Ctc [K02897]
* rpmA (L8956_18160): 50S ribosomal protein L27 [K02899]
* rpmB (L8956_08190): 50S ribosomal protein L28 [K02902]
* rpmC (L8956_00740): 50S ribosomal protein L29 [K02904]
* rpmD (L8956_00790): 50S ribosomal protein L30 [K02907]
* L8956_05835: type
* rpmE (L8956_25720): 50S ribosomal protein L31 [K02909]
* rpmF (L8956_07870): 50S ribosomal protein L32 [K02911]
* rpmG (L8956_00620): 50S ribosomal protein L33 [K02913]
* rpmG (L8956_17090): 50S ribosomal protein L33 [K02913]
* rpmG (L8956_24015): 50S ribosomal protein L33 [K02913]
* rpmH (L8956_26540): 50S ribosomal protein L34 [K02914]
* rpmI (L8956_18680): 50S ribosomal protein L35 [K02916]
* rpmJ (L8956_00820): 50S ribosomal protein L36 [K02919]
